Dimethylallyl diphosphate biosynthesis in Caballeronia humi

Class: Isoprenoid biosynthesis. Proteins placed by automatic annotation (unreviewed entries).

Sub-pathway: dimethylallyl diphosphate from (2E)-4-hydroxy-3-methylbutenyl diphosphate
Step 1 of 1: 4-hydroxy-3-methylbut-2-enyl diphosphate reductase (EC 1.17.7.4). Genes: ispH (AWB65_00175, A0A158ESU7)
  isopentenyl diphosphate + 2 oxidized [2Fe-2S]-[ferredoxin] + H2O = (2E)-4-hydroxy-3-methylbut-2-enyl diphosphate + 2 reduced [2Fe-2S]-[ferredoxin] + 2 H(+) [RHEA:24488]
  dimethylallyl diphosphate + 2 oxidized [2Fe-2S]-[ferredoxin] + H2O = (2E)-4-hydroxy-3-methylbut-2-enyl diphosphate + 2 reduced [2Fe-2S]-[ferredoxin] + 2 H(+) [RHEA:24825]
Step 1 of 1: 4-hydroxy-3-methylbut-2-enyl diphosphate reductase (EC 1.17.7.4). Genes: ispH (AWB65_04158, A0A158I4B4)
  dimethylallyl diphosphate + 2 oxidized [2Fe-2S]-[ferredoxin] + H2O = (2E)-4-hydroxy-3-methylbut-2-enyl diphosphate + 2 reduced [2Fe-2S]-[ferredoxin] + 2 H(+) [RHEA:24825]
  isopentenyl diphosphate + 2 oxidized [2Fe-2S]-[ferredoxin] + H2O = (2E)-4-hydroxy-3-methylbut-2-enyl diphosphate + 2 reduced [2Fe-2S]-[ferredoxin] + 2 H(+) [RHEA:24488]
